# RNA processing > organelle machinery > post-transcriptional gene expression regulation > mitochondrial transcript stability factor (MTSF1)

Organism: Solanum lycopersicum
Source: MapMan bin assignment (PLAZA 5.0)

Genes assigned to this bin (1):
- Solyc02g081250.3

Identifier: 16.11.5.7
Parent bin: RNA processing > organelle machinery > post-transcriptional gene expression regulation
